MapMan bin: Multi-process regulation > pyrophosphate homeostasis > proton-translocating pyrophosphatase (VHP1)
Species: Lotus japonicus
Database: MapMan bin assignment (PLAZA 5.0)
Identifier: 27.6.3
Parent bin: Multi-process regulation > pyrophosphate homeostasis

Genes assigned to this bin (2):
- Lj3g0015021
- Lj4g0022013
